A KEGG organism pathway
Organism: Pantoea jilinensis (Prokaryotes > Bacteria > Enterobacteria > Pantoea)
Derived from the reference map by orthology, which does not show that the pathway is active here.

Interactions and regulation (reference wiring, genes placed by orthology):
  Key: -> activation, -| inhibition, => induced expression, =| repressed expression, --- binding, -+- dissociation, ..> indirect effect, -/- lost interaction, ... state change.
  Orthophosphate is linked to phoR (relation type not given)
  phoR -> phoB (phosphorylation)
  Nitrate/Nitrite is linked to narQ (relation type not given)
  narQ -> KTJ90_05295 [narP]; narL (phosphorylation)
  narL => KTJ90_04230 [narG]; narH; narJ; narI
  Magnesium cation is linked to phoQ (relation type not given)
  phoQ -> phoP (phosphorylation)
  Polymyxin B is linked to phoQ (relation type not given)
  Potassium cation is linked to envZ (relation type not given)
  envZ -> ompR (phosphorylation)
  ompR => ompC; ompF/KTJ90_01240 [ompF]/KTJ90_10905 [ompF]
  D-Glucose 6-phosphate is linked to KTJ90_16430 [uhpC] (relation type not given)
  KTJ90_16430 [uhpC] -> uhpB
  uhpB -> uhpA (phosphorylation)
  uhpA => uhpT
  rstB -> rstA (phosphorylation)
  cpxA -> cpxR (phosphorylation)
  cpxR => degP; mzrA
  mzrA -> envZ
  D-Glucose is linked to the complex of rcsC + rcsF (relation type not given)
  the complex of rcsC + rcsF -> rcsD (phosphorylation)
  rcsD -> the complex of rcsA + rcsB (phosphorylation)
  sdiA -> uvrY
  csrA => barA
  barA -> uvrY (phosphorylation)
  Fe3+ is linked to pmrB (relation type not given)
  pmrB -> pmrA (phosphorylation)
  pmrA => arnB
  baeS -> baeR (phosphorylation)
  baeR => KTJ90_06465 [mdtD]; acrD
  baeR =| KTJ90_06480 [mdtA]/KTJ90_16815 [mdtA]; KTJ90_06475 [mdtB]/KTJ90_16810 [mdtB]; mdtC/KTJ90_16805 [mdtC]
  KTJ90_13545 [fimZ] => KTJ90_09655 [ampC]
  L-Noradrenaline/L-Adrenaline -> qseC
  qseC -> KTJ90_00315 [qseB] (phosphorylation)
  KTJ90_00315 [qseB] => KTJ90_07650 [fliC]/KTJ90_19170 [fliC]; KTJ90_07665 [fliA]; motA; flhD; flhC
  Potassium cation -> kdpD
  kdpD -> kdpE (phosphorylation)
  kdpE => kdpA; kdpB; kdpC; kdpF
  Ubiquinone/Menaquinone/2-Demethylmenaquinone -| arcB
  arcB -> arcA (phosphorylation)
  KTJ90_05805 [tctE] -> tctD (phosphorylation)
  tctD => KTJ90_05785 [tctA]; KTJ90_05790 [tctB]; KTJ90_05795 [tctC]
  glnD -> glnB
  glnB -> glnL
  glnL -> glnG (phosphorylation)
  glnG => glnA
  Nitrogen is linked to glnL (relation type not given)
  L-Noradrenaline/L-Adrenaline is linked to qseC (relation type not given)
  qseC -> KTJ90_04915 [glrK] (indirect effect)
  KTJ90_04915 [glrK] -> the complex of glrR + rpoN (phosphorylation)
  the complex of cheA + KTJ90_17535 [aer] group (KTJ90_17535 [aer], KTJ90_07820 [tsr], KTJ90_07825 [tsr], KTJ90_07830 [tsr], KTJ90_02700 [tsr], KTJ90_06915 [tar], KTJ90_07195 [tar], KTJ90_20070 [tar], KTJ90_07440 [trg], KTJ90_09140 [trg], KTJ90_09415 [mcp], KTJ90_10445 [mcp], KTJ90_13275 [mcp], KTJ90_14995 [mcp], KTJ90_19230 [mcp], KTJ90_19355 [mcp], KTJ90_20325 [mcp], KTJ90_02600 [mcp], KTJ90_03400 [mcp]) + cheW -> cheY; KTJ90_07840 [cheB]; KTJ90_14985 [cheV] (phosphorylation)
  KTJ90_07840 [cheB] -| KTJ90_17535 [aer] group (demethylation)
  cheR -> KTJ90_17535 [aer] group (methylation)
  Fumarate is linked to dcuS (relation type not given)
  dcuS -> dcuR (phosphorylation)
  flgM -| KTJ90_07665 [fliA]

Genes:
  phoR (KTJ90_14770): phosphate regulon sensor histidine kinase PhoR [K07636; EC 2.7.13.3]
  phoB (KTJ90_14775): phosphate response regulator transcription factor PhoB [K07657]
  KTJ90_14765: PstS family phosphate ABC transporter substrate-binding protein [K02040]
  pstS (KTJ90_00210): phosphate ABC transporter substrate-binding protein PstS [K02040]
  phoQ (KTJ90_11865): two-component system sensor histidine kinase PhoQ [K07637; EC 2.7.13.3]
  phoP (KTJ90_11860): two-component system response regulator PhoP [K07660]
  envZ (KTJ90_01780): two-component system sensor histidine kinase EnvZ [K07638; EC 2.7.13.3]
  ompR (KTJ90_01775): two-component system response regulator OmpR [K07659]
  ompC (KTJ90_06105): porin OmpC [K09475]
  ompF (KTJ90_12690): porin OmpF [K09476]
  KTJ90_01240: porin [K09476]
  KTJ90_10905: porin [K09476]
  cpxA (KTJ90_00710): envelope stress sensor histidine kinase CpxA [K07640; EC 2.7.13.3]
  cpxR (KTJ90_00715): envelope stress response regulator transcription factor CpxR [K07662]
  mzrA (KTJ90_02845): EnvZ/OmpR regulon moderator MzrA [K25864]
  rstB (KTJ90_09345): two-component system sensor histidine kinase RstB [K07639; EC 2.7.13.3]
  rstA (KTJ90_09350): two-component system response regulator RstA [K07661]
  degP (KTJ90_15470): serine endoprotease DegP [K04771; EC 3.4.21.107]
  baeS (KTJ90_06460): two-component system sensor histidine kinase BaeS [K07642; EC 2.7.13.3]
  baeR (KTJ90_06455): two-component system response regulator BaeR [K07664]
  KTJ90_06480: MdtA/MuxA family multidrug efflux RND transporter periplasmic adaptor subunit [K07799]
  KTJ90_16815: efflux RND transporter periplasmic adaptor subunit [K07799]
  KTJ90_06475: MdtB/MuxB family multidrug efflux RND transporter permease subunit [K07788]
  KTJ90_16810: efflux RND transporter permease subunit [K07788]
  mdtC (KTJ90_06470): multidrug efflux RND transporter permease subunit MdtC [K07789]
  KTJ90_16805: efflux RND transporter permease subunit [K07789]
  KTJ90_06465: MFS transporter [K18326]
  acrD (KTJ90_05290): multidrug efflux RND transporter permease AcrD [K18324]
  pmrB (KTJ90_07765): two-component system sensor histidine kinase PmrB [K07643; EC 2.7.13.3]
  pmrA (KTJ90_07770): two-component system response regulator PmrA [K07771]
  arnB (KTJ90_19040): UDP-4-amino-4-deoxy-L-arabinose aminotransferase [K07806; EC 2.6.1.87]
  qseC (KTJ90_00310): two-component system sensor histidine kinase QseC [K07645; EC 2.7.13.3]
  KTJ90_00315: response regulator [K07666]
  flhD (KTJ90_07790): flagellar transcriptional regulator FlhD [K02403]
  flhC (KTJ90_07795): flagellar transcriptional regulator FlhC [K02402]
  KTJ90_07650: FliC/FljB family flagellin [K02406]
  KTJ90_19170: flagellin [K02406]
  KTJ90_07665: RNA polymerase sigma factor FliA [K02405]
  motA (KTJ90_07800): flagellar motor stator protein MotA [K02556]
  kdpD (KTJ90_01205): two-component system sensor histidine kinase KdpD [K07646; EC 2.7.13.3]
  kdpE (KTJ90_13755): two-component system response regulator KdpE [K07667]
  kdpA (KTJ90_01190): potassium-transporting ATPase subunit KdpA [K01546]
  kdpB (KTJ90_01195): potassium-transporting ATPase subunit KdpB [K01547; EC 7.2.2.6]
  kdpC (KTJ90_01200): potassium-transporting ATPase subunit KdpC [K01548]
  kdpF (KTJ90_01185): K(+)-transporting ATPase subunit F [K01545]
  arcB (KTJ90_17130): aerobic respiration two-component sensor histidine kinase ArcB [K07648; EC 2.7.13.3]
  arcA (KTJ90_16140): two-component system response regulator ArcA [K07773]
  KTJ90_05805: sensor histidine kinase [K07649; EC 2.7.13.3]
  tctD (KTJ90_05800): transcriptional regulator TctD [K07774]
  KTJ90_05785: tripartite tricarboxylate transporter permease [K07793]
  KTJ90_05790: tripartite tricarboxylate transporter TctB family protein [K07794]
  KTJ90_05795: tripartite tricarboxylate transporter substrate binding protein [K07795]
  ddpX (KTJ90_14120): D-alanyl-D-alanine dipeptidase [K08641; EC 3.4.13.22]
  dcuS (KTJ90_20660): DcuS/MalK family sensor histidine kinase [K07701; EC 2.7.13.3]
  dcuR (KTJ90_20665): two-component system response regulator DcuR [K07703]
  KTJ90_06345: NAD-dependent malic enzyme [K00027; EC 1.1.1.38]
  narL (KTJ90_04220): two-component system response regulator NarL [K07684]
  narQ (KTJ90_05300): nitrate/nitrite two-component system sensor histidine kinase NarQ [K07674; EC 2.7.13.3]
  KTJ90_05295: response regulator [K07685]
  KTJ90_04230: nitrate reductase subunit alpha [K00370; EC 1.7.5.1, 1.7.99.-]
  narH (KTJ90_04235): nitrate reductase subunit beta [K00371; EC 1.7.5.1, 1.7.99.-]
  narI (KTJ90_04245): respiratory nitrate reductase subunit gamma [K00374; EC 1.7.5.1, 1.7.99.-]
  narJ (KTJ90_04240): nitrate reductase molybdenum cofactor assembly chaperone [K00373]
  KTJ90_16430: MFS transporter [K07783]
  uhpB (KTJ90_16425): signal transduction histidine-protein kinase/phosphatase UhpB [K07675; EC 2.7.13.3]
  uhpA (KTJ90_16420): transcriptional regulator UhpA [K07686]
  uhpT (KTJ90_16435): hexose-6-phosphate:phosphate antiporter [K07784]
  rcsF (KTJ90_15310): Rcs stress response system protein RcsF [K06080]
  rcsC (KTJ90_06060): two-component system sensor histidine kinase RcsC [K07677; EC 2.7.13.3]
  rcsD (KTJ90_06070): phosphotransferase RcsD [K07676; EC 2.7.13.3]
  rcsA (KTJ90_07445): transcriptional regulator RcsA [K07781]
  rcsB (KTJ90_06065): transcriptional regulator RcsB [K07687]
  barA (KTJ90_04085): two-component sensor histidine kinase BarA [K07678; EC 2.7.13.3]
  uvrY (KTJ90_12400): UvrY/SirA/GacA family response regulator transcription factor [K07689]
  sdiA (KTJ90_12415): transcriptional regulator SdiA [K07782]
  csrA (KTJ90_04290): carbon storage regulator CsrA [K03563]
  KTJ90_13550: transporter substrate-binding domain-containing protein [K07679; EC 2.7.13.3]
  KTJ90_13545: response regulator transcription factor [K07688]
  KTJ90_09655: beta-lactamase [K01467; EC 3.5.2.6]
  KTJ90_03245: spore coat U domain-containing protein [K27078]
  KTJ90_03225: spore coat U domain-containing protein [K27078]
  KTJ90_03240: spore coat U domain-containing protein [K27078]
  KTJ90_03235: molecular chaperone [K07346]
  KTJ90_07005: fimbria/pilus outer membrane usher protein [K07347]
  KTJ90_03230: fimbria/pilus outer membrane usher protein [K07347]
  glnD (KTJ90_15450): bifunctional uridylyltransferase/uridylyl-removing protein GlnD [K00990; EC 2.7.7.59]
  glnB (KTJ90_04930): nitrogen regulatory protein P-II [K04751]
  glnL (KTJ90_00430): nitrogen regulation protein NR(II) [K07708; EC 2.7.13.3]
  glnG (KTJ90_00425): nitrogen regulation protein NR(I) [K07712]
  glnA (KTJ90_00435): glutamate--ammonia ligase [K01915; EC 6.3.1.2]
  KTJ90_18440: dicarboxylate/amino acid:cation symporter [K11103]
  rpoN (KTJ90_17100): RNA polymerase factor sigma-54 [K03092]
  KTJ90_04915: HAMP domain-containing histidine kinase [K07711; EC 2.7.13.3]
  glrR (KTJ90_04925): two-component system response regulator GlrR [K07715]
  cheR (KTJ90_07835): protein-glutamate O-methyltransferase CheR [K00575; EC 2.1.1.80]
  KTJ90_09415: Tar ligand binding domain-containing protein [K03406]
  KTJ90_10445: Tar ligand binding domain-containing protein [K03406]
  KTJ90_13275: HAMP domain-containing protein [K03406]
  KTJ90_14995: MCP four helix bundle domain-containing protein [K03406]
  KTJ90_19230: transcription factor [K03406]
  KTJ90_19355: MCP four helix bundle domain-containing protein [K03406]
  KTJ90_20325: methyl-accepting chemotaxis protein [K03406]
  KTJ90_02600: Cache 3/Cache 2 fusion domain-containing protein [K03406]
  KTJ90_03400: PAS domain-containing methyl-accepting chemotaxis protein [K03406]
  KTJ90_07820: Tar ligand binding domain-containing protein [K05874]
  KTJ90_07825: Tar ligand binding domain-containing protein [K05874]
  KTJ90_07830: Tar ligand binding domain-containing protein [K05874]
  KTJ90_02700: Tar ligand binding domain-containing protein [K05874]
  KTJ90_06915: HAMP domain-containing protein [K05875]
  KTJ90_07195: HAMP domain-containing protein [K05875]
  KTJ90_20070: MCP four helix bundle domain-containing protein [K05875]
  KTJ90_07440: Tar ligand binding domain-containing protein [K05876]
  KTJ90_09140: Tar ligand binding domain-containing protein [K05876]
  KTJ90_17535: PAS domain-containing protein [K03776]
  cheW (KTJ90_07815): chemotaxis protein CheW [K03408]
  cheA (KTJ90_07810): chemotaxis protein CheA [K03407; EC 2.7.13.3]
  cheY (KTJ90_07845): chemotaxis response regulator CheY [K03413]
  KTJ90_07840: chemotaxis response regulator protein-glutamate methylesterase [K03412; EC 3.1.1.61, 3.5.1.44]
  KTJ90_14985: chemotaxis protein [K03415]
  KTJ90_13910: amino acid ABC transporter ATP-binding protein [K10004; EC 7.4.2.1]
  gltK (KTJ90_13905): glutamate/aspartate ABC transporter permease GltK [K10002]
  KTJ90_13900: amino acid ABC transporter permease [K10003]
  KTJ90_13895: amino acid ABC transporter substrate-binding protein [K10001]
  crp (KTJ90_01920): cAMP-activated global transcriptional regulator CRP [K10914]
  KTJ90_09105: crotonase/enoyl-CoA hydratase family protein [K13816]
  glsB (KTJ90_20860): glutaminase B [K01425; EC 3.5.1.2]
  cydA (KTJ90_13650): cytochrome ubiquinol oxidase subunit I [K00425; EC 7.1.1.7]
  KTJ90_03445: cytochrome ubiquinol oxidase subunit I [K00425; EC 7.1.1.7]
  cydB (KTJ90_13645): cytochrome d ubiquinol oxidase subunit II [K00426; EC 7.1.1.7]
  cydB (KTJ90_03450): cytochrome d ubiquinol oxidase subunit II [K00426; EC 7.1.1.7]
  cydX (KTJ90_13640): cytochrome bd-I oxidase subunit CydX [K00424; EC 7.1.1.7]
  tolC (KTJ90_03110): outer membrane channel protein TolC [K12340]
  KTJ90_06535: polysaccharide export protein [K01991]
  KTJ90_06540: protein tyrosine phosphatase [K25307; EC 3.1.3.48]
  wzc (KTJ90_06545): tyrosine-protein kinase Wzc [K16692; EC 2.7.10.3]
  wecB (KTJ90_18365): UDP-N-acetylglucosamine 2-epimerase (non-hydrolyzing) [K01791; EC 5.1.3.14]
  wecC (KTJ90_18360): UDP-N-acetyl-D-mannosamine dehydrogenase [K02472; EC 1.1.1.336]
  KTJ90_12410: autoinducer synthase [K13061; EC 2.3.1.184]
  flgM (KTJ90_12105): anti-sigma-28 factor FlgM [K02398]

Compounds on the reference map, across all species:
Oxygen; Orthophosphate; L-Glutamate; D-Glucose; Manganese; Oxaloacetate; Zinc cation; Succinate; L-Aspartate; L-Glutamine; Copper; Nitrite; D-Glucose 6-phosphate; Fumarate; (S)-Malate; Citrate; Acetoacetate; CO; Potassium cation; Nitrate; Hydrogen; Nickel; Magnesium cation; Ubiquinone; Nitric oxide; L-Noradrenaline; Nitrogen; L-Adrenaline; Menaquinone; L-Fucose; Trimethylamine N-oxide; Bacitracin; Tetrathionate; (3R)-3-Hydroxydodecanoyl-[acyl-carrier protein]; 2-Demethylmenaquinone; Fe-enterobactin; Vancomycin; Lead; Polymyxin B; N-(3-(S)-Hydroxybutyryl)homoserine lactone; 3-Hydroxy-palmitic acid methyl ester; Ramoplanin A2; Colistin sulfate; Fe3+; AI-2; 3',5'-Cyclic diGMP; CAI-1; 12-Methyltetradecanoic acid; cis-11-Methyl-2-dodecenoic acid; AIP-1; CSP; AIP-2; AIP-3; AIP-4; AgrD1 peptide

Name of this pathway: Two-component system - Pantoea jilinensis
KEGG pathway pji02020
Class: Environmental Information Processing > Signal transduction

Two-component signal transduction systems enable bacteria to sense, respond, and adapt to changes in their environment or in their intracellular state. Each two-component system consists of a sensor protein-histidine kinase (HK) and a response regulator (RR). In the prototypical two-component pathway, the sensor HK phosphorylates its own conserved His residue in response to a signal(s) in the environment. Subsequently, the phosphoryl group of HK is transferred onto a specific Asp residue on the RR. The activated RR can then effect changes in cellular physiology, often by regulating gene expression. Two-component pathways thus often enable cells to sense and respond to stimuli by inducing changes in transcription.

Related pathways:
  Oxidative phosphorylation; Peptidoglycan biosynthesis; Nitrogen metabolism; Bacterial chemotaxis; Flagellar assembly; Bacterial secretion system
